Aeromonas_bestiarum_S24_bc24_testmultiplegenomes (TheMEMOLab/SalmonMicrobialGenomeAtlas_SMGA): Glycolysis/gluconeogenesis
Organism: Aeromonas bestiarum
38 reactions and 42 genes.

1. 6-phospho-beta-glucosidase, EC 3.2.1.86
   H2O + Salicin 6-phosphate -> 2-(Hydroxymethyl)phenol + D-Glucose 6-phosphate  (cytosol)
   Genes: Aeromonas_bestiarum_S24_bc24__testmultiplegenomes.RAST.CDS.3042

2. Glucose-6-Phosphate Isomerase, EC 5.3.1.9
   D-Glucose 6-phosphate <-> D-Fructose 6-phosphate  (cytosol)
   Genes: Aeromonas_bestiarum_S24_bc24__testmultiplegenomes.RAST.CDS.544

3. beta-D-Glucose 6-phosphate ketol-isomerase, EC 5.3.1.9
   beta-D-glucose 6-phosphate <-> D-Fructose 6-phosphate  (cytosol)
   Genes: Aeromonas_bestiarum_S24_bc24__testmultiplegenomes.RAST.CDS.544

4. Phosphofructokinase, EC 2.7.1.11
   ATP + D-Fructose 6-phosphate -> ADP + D-Fructose 1,6-bisphosphate + H+  (cytosol)
   Genes: Aeromonas_bestiarum_S24_bc24__testmultiplegenomes.RAST.CDS.2747

5. Fructose-Bisphosphate Aldolase, EC 4.1.2.13
   D-Fructose 1,6-bisphosphate <-> Dihydroxyacetone phosphate + Glyceraldehyde 3-phosphate  (cytosol)
   Genes: Aeromonas_bestiarum_S24_bc24__testmultiplegenomes.RAST.CDS.4405

6. Triose-Phosphate Isomerase, EC 5.3.1.1
   Dihydroxyacetone phosphate <-> Glyceraldehyde 3-phosphate  (cytosol)
   Genes: Aeromonas_bestiarum_S24_bc24__testmultiplegenomes.RAST.CDS.1694 or Aeromonas_bestiarum_S24_bc24__testmultiplegenomes.RAST.CDS.2748

7. Glyceraldehyde-3-Phosphate Dehydrogenase, EC 1.2.1.12, 1.2.1.59
   Glyceraldehyde 3-phosphate + NAD+ + phosphate <-> 3-Phospho-D-glyceroyl phosphate + H+ + NADH  (cytosol)
   Genes: Aeromonas_bestiarum_S24_bc24__testmultiplegenomes.RAST.CDS.1349

8. Acylphosphatase, EC 3.6.1.7
   3-Phospho-D-glyceroyl phosphate + H2O -> 3-Phospho-D-glycerate + H+ + phosphate  (cytosol)
   Genes: Aeromonas_bestiarum_S24_bc24__testmultiplegenomes.RAST.CDS.2905 or Aeromonas_bestiarum_S24_bc24__testmultiplegenomes.RAST.CDS.3181

9. Phosphoglycerate Kinase, EC 2.7.2.3
   3-Phospho-D-glycerate + ATP <-> 3-Phospho-D-glyceroyl phosphate + ADP  (cytosol)
   Genes: Aeromonas_bestiarum_S24_bc24__testmultiplegenomes.RAST.CDS.4406

10. D-Glyceraldehyde-3-phosphate:NADP+ oxidoreductase(phosphorylating)
   Glyceraldehyde 3-phosphate + NADP+ + phosphate <-> 3-Phospho-D-glyceroyl phosphate + H+ + NADPH  (cytosol)
   Genes: Aeromonas_bestiarum_S24_bc24__testmultiplegenomes.RAST.CDS.1636

11. Phosphoglycerate Mutase, EC 5.4.2.1, 5.4.2.11, 5.4.2.12
   D-Glycerate 2-phosphate <-> 3-Phospho-D-glycerate  (cytosol)
   Genes: Aeromonas_bestiarum_S24_bc24__testmultiplegenomes.RAST.CDS.2774 or Aeromonas_bestiarum_S24_bc24__testmultiplegenomes.RAST.CDS.407

12. Fructose-Bisphosphatase, EC 3.1.3.11
   D-Fructose 1,6-bisphosphate + H2O -> D-Fructose 6-phosphate + phosphate  (cytosol)
   Genes: Aeromonas_bestiarum_S24_bc24__testmultiplegenomes.RAST.CDS.3099 or Aeromonas_bestiarum_S24_bc24__testmultiplegenomes.RAST.CDS.233

13. Phosphoglucomutase, EC 5.4.2.2, 5.4.2.5, 5.4.2.8
   D-Glucose 1-phosphate <-> D-Glucose 6-phosphate  (cytosol)
   Genes: Aeromonas_bestiarum_S24_bc24__testmultiplegenomes.RAST.CDS.3530

14. Salicin 6 phosphate glucohydrolase
   H2O + Salicin 6-phosphate -> 2-(Hydroxymethyl)phenol + beta-D-glucose 6-phosphate  (cytosol)
   Genes: Aeromonas_bestiarum_S24_bc24__testmultiplegenomes.RAST.CDS.3042

15. Arbutin 6-phosphate glucohydrolase, EC 3.2.1.86
   Arbutin 6-phosphate + H2O -> D-Glucose 6-phosphate + Hydroquinone  (cytosol)
   Genes: Aeromonas_bestiarum_S24_bc24__testmultiplegenomes.RAST.CDS.3042

16. Arbutin 6-phosphate glucohydrolase
   Arbutin 6-phosphate + H2O -> beta-D-glucose 6-phosphate + Hydroquinone  (cytosol)
   Genes: Aeromonas_bestiarum_S24_bc24__testmultiplegenomes.RAST.CDS.3042

17. alcohol dehydrogenase (ethanol), EC 1.1.1.1, 1.1.1.71
   Ethanol + NAD+ <-> Acetaldehyde + H+ + NADH  (cytosol)
   Genes: (Aeromonas_bestiarum_S24_bc24__testmultiplegenomes.RAST.CDS.3614 or Aeromonas_bestiarum_S24_bc24__testmultiplegenomes.RAST.CDS.2450) or Aeromonas_bestiarum_S24_bc24__testmultiplegenomes.RAST.CDS.3563

18. Aldehyde Dehydrogenase (Acetaldehyde, NAD), EC 1.2.1.3, 1.2.1.5
   Acetaldehyde + H2O + NAD+ -> Acetate + 2 H+ + NADH  (cytosol)
   Genes: Aeromonas_bestiarum_S24_bc24__testmultiplegenomes.RAST.CDS.462 or Aeromonas_bestiarum_S24_bc24__testmultiplegenomes.RAST.CDS.3559 or Aeromonas_bestiarum_S24_bc24__testmultiplegenomes.RAST.CDS.3891

19. Acetate:CoA ligase (ADP-forming)
   Acetate + ATP + CoA -> Acetyl-CoA + ADP + phosphate  (cytosol)
   Genes: Aeromonas_bestiarum_S24_bc24__testmultiplegenomes.RAST.CDS.2810

20. pyruvate dehydrogenase (dihydrolipoamide) reversible, EC 2.3.1.12, 2.3.1.168
   S-Acetyldihydrolipoamide + CoA <-> Acetyl-CoA + dihydrolipoamide  (cytosol)
   Genes: Aeromonas_bestiarum_S24_bc24__testmultiplegenomes.RAST.CDS.1124

21. pyruvate dehydrogenase (dihydrolipoamide dehydrogenase)
   dihydrolipoamide + NAD+ -> H+ + lipoamide + NADH  (cytosol)
   Genes: (Aeromonas_bestiarum_S24_bc24__testmultiplegenomes.RAST.CDS.4143 or Aeromonas_bestiarum_S24_bc24__testmultiplegenomes.RAST.CDS.1125) or Aeromonas_bestiarum_S24_bc24__testmultiplegenomes.RAST.CDS.1125

22. Acetyl Coenzyme A Synthetase, EC 6.2.1.1
   Acetate + ATP + CoA -> Acetyl-CoA + AMP + Diphosphate  (cytosol)
   Genes: Aeromonas_bestiarum_S24_bc24__testmultiplegenomes.RAST.CDS.1653 or Aeromonas_bestiarum_S24_bc24__testmultiplegenomes.RAST.CDS.1655 or Aeromonas_bestiarum_S24_bc24__testmultiplegenomes.RAST.CDS.1654

23. Aldehyde Dehydrogenase (Acetaldehyde, NADP), EC 1.2.1.-, 1.2.1.4, 1.2.1.5
   Acetaldehyde + H2O + NADP+ -> Acetate + 2 H+ + NADPH  (cytosol)
   Genes: Aeromonas_bestiarum_S24_bc24__testmultiplegenomes.RAST.CDS.4071 or (Aeromonas_bestiarum_S24_bc24__testmultiplegenomes.RAST.CDS.868 or Aeromonas_bestiarum_S24_bc24__testmultiplegenomes.RAST.CDS.193)

24. 6-phospho-beta-glucosidase
   6-Phospho-beta-D-glucosyl-(1,4)-D-glucose + H2O -> D-Glucose 6-phosphate + D-glucose  (cytosol)
   Genes: Aeromonas_bestiarum_S24_bc24__testmultiplegenomes.RAST.CDS.3042

25. aldose 1-epimerase (glucose), reversible
   beta D-glucose <-> D-glucose  (cytosol)
   Genes: Aeromonas_bestiarum_S24_bc24__testmultiplegenomes.RAST.CDS.837

26. Hexokinase (D-Glucose:ATP), EC 2.7.1.1, 2.7.1.2
   ATP + D-glucose -> ADP + D-Glucose 6-phosphate + H+  (cytosol)
   Genes: Aeromonas_bestiarum_S24_bc24__testmultiplegenomes.RAST.CDS.3759

27. Enolase, EC 4.2.1.11
   D-Glycerate 2-phosphate <-> H2O + Phosphoenolpyruvate  (cytosol)
   Genes: Aeromonas_bestiarum_S24_bc24__testmultiplegenomes.RAST.CDS.4365

28. Pyruvate Kinase, EC 2.7.1.40
   ADP + H+ + Phosphoenolpyruvate -> ATP + Pyruvate  (cytosol)
   Genes: Aeromonas_bestiarum_S24_bc24__testmultiplegenomes.RAST.CDS.3761 or Aeromonas_bestiarum_S24_bc24__testmultiplegenomes.RAST.CDS.1940

29. phosphoenolpyruvate synthase, EC 2.7.9.2
   ATP + H2O + Pyruvate -> AMP + 2 H+ + Phosphoenolpyruvate + phosphate  (cytosol)
   Genes: Aeromonas_bestiarum_S24_bc24__testmultiplegenomes.RAST.CDS.2371

30. GTP:Pyruvate O2-Phosphotransferase
   GDP + H+ + Phosphoenolpyruvate -> GTP + Pyruvate  (cytosol)
   Genes: Aeromonas_bestiarum_S24_bc24__testmultiplegenomes.RAST.CDS.1940 or Aeromonas_bestiarum_S24_bc24__testmultiplegenomes.RAST.CDS.3761

31. CTP:Pyruvate O2-Phosphotransferase
   CDP + H+ + Phosphoenolpyruvate -> CTP + Pyruvate  (cytosol)
   Genes: Aeromonas_bestiarum_S24_bc24__testmultiplegenomes.RAST.CDS.3761 or Aeromonas_bestiarum_S24_bc24__testmultiplegenomes.RAST.CDS.1940

32. UTP:Pyruvate O2-Phosphotransferase
   H+ + Phosphoenolpyruvate + UDP -> Pyruvate + UTP  (cytosol)
   Genes: Aeromonas_bestiarum_S24_bc24__testmultiplegenomes.RAST.CDS.3761 or Aeromonas_bestiarum_S24_bc24__testmultiplegenomes.RAST.CDS.1940

33. DATP:Pyruvate O2-Phosphotransferase, EC 2.7.1.40
   dADP + H+ + Phosphoenolpyruvate -> dATP + Pyruvate  (cytosol)
   Genes: Aeromonas_bestiarum_S24_bc24__testmultiplegenomes.RAST.CDS.1940 or Aeromonas_bestiarum_S24_bc24__testmultiplegenomes.RAST.CDS.3761

34. DATP:Pyruvate O2-Phosphotransferase
   dGDP + H+ + Phosphoenolpyruvate -> dGTP + Pyruvate  (cytosol)
   Genes: Aeromonas_bestiarum_S24_bc24__testmultiplegenomes.RAST.CDS.3761 or Aeromonas_bestiarum_S24_bc24__testmultiplegenomes.RAST.CDS.1940

35. fructose-1-phosphate kinase, EC 2.7.1.56
   ATP + D-Fructose 1-phosphate -> ADP + D-Fructose 1,6-bisphosphate + H+  (cytosol)
   Genes: Aeromonas_bestiarum_S24_bc24__testmultiplegenomes.RAST.CDS.2788

36. glucose-1-phosphate adenylyltransferase, EC 2.7.7.27
   ATP + D-Glucose 1-phosphate + H+ -> ADP alpha-D-glucoside(2-) + Diphosphate  (cytosol)
   Genes: Aeromonas_bestiarum_S24_bc24__testmultiplegenomes.RAST.CDS.2314 or Aeromonas_bestiarum_S24_bc24__testmultiplegenomes.RAST.CDS.3147 or Aeromonas_bestiarum_S24_bc24__testmultiplegenomes.RAST.CDS.1187

37. Phosphofructokinase, EC 2.7.1.11, 2.7.1.144, 2.7.1.56
   ATP + D-Tagatose 6-phosphate -> ADP + H+ + D-Tagatose 1,6-biphosphate  (cytosol)
   Genes: Aeromonas_bestiarum_S24_bc24__testmultiplegenomes.RAST.CDS.2747

38. D-Glyceraldehyde:NAD+ Oxidoreductase Ec:1.2.1.3
   D-Glyceraldehyde + H2O + NAD+ <-> D-glycerate + 2 H+ + NADH  (cytosol)
   Genes: Aeromonas_bestiarum_S24_bc24__testmultiplegenomes.RAST.CDS.462 or Aeromonas_bestiarum_S24_bc24__testmultiplegenomes.RAST.CDS.3891 or Aeromonas_bestiarum_S24_bc24__testmultiplegenomes.RAST.CDS.3559

Genes: Aeromonas_bestiarum_S24_bc24__testmultiplegenomes.RAST.CDS.3042, Aeromonas_bestiarum_S24_bc24__testmultiplegenomes.RAST.CDS.2810, Aeromonas_bestiarum_S24_bc24__testmultiplegenomes.RAST.CDS.1653, Aeromonas_bestiarum_S24_bc24__testmultiplegenomes.RAST.CDS.1655, Aeromonas_bestiarum_S24_bc24__testmultiplegenomes.RAST.CDS.1654, Aeromonas_bestiarum_S24_bc24__testmultiplegenomes.RAST.CDS.2905, Aeromonas_bestiarum_S24_bc24__testmultiplegenomes.RAST.CDS.3181, Aeromonas_bestiarum_S24_bc24__testmultiplegenomes.RAST.CDS.3614, Aeromonas_bestiarum_S24_bc24__testmultiplegenomes.RAST.CDS.2450, Aeromonas_bestiarum_S24_bc24__testmultiplegenomes.RAST.CDS.3563, Aeromonas_bestiarum_S24_bc24__testmultiplegenomes.RAST.CDS.462, Aeromonas_bestiarum_S24_bc24__testmultiplegenomes.RAST.CDS.3559, Aeromonas_bestiarum_S24_bc24__testmultiplegenomes.RAST.CDS.3891, Aeromonas_bestiarum_S24_bc24__testmultiplegenomes.RAST.CDS.4071, Aeromonas_bestiarum_S24_bc24__testmultiplegenomes.RAST.CDS.868, Aeromonas_bestiarum_S24_bc24__testmultiplegenomes.RAST.CDS.193, Aeromonas_bestiarum_S24_bc24__testmultiplegenomes.RAST.CDS.4365, Aeromonas_bestiarum_S24_bc24__testmultiplegenomes.RAST.CDS.4405, Aeromonas_bestiarum_S24_bc24__testmultiplegenomes.RAST.CDS.3099, Aeromonas_bestiarum_S24_bc24__testmultiplegenomes.RAST.CDS.233, Aeromonas_bestiarum_S24_bc24__testmultiplegenomes.RAST.CDS.2788, Aeromonas_bestiarum_S24_bc24__testmultiplegenomes.RAST.CDS.544, Aeromonas_bestiarum_S24_bc24__testmultiplegenomes.RAST.CDS.837, Aeromonas_bestiarum_S24_bc24__testmultiplegenomes.RAST.CDS.1349, Aeromonas_bestiarum_S24_bc24__testmultiplegenomes.RAST.CDS.1636, Aeromonas_bestiarum_S24_bc24__testmultiplegenomes.RAST.CDS.2314, Aeromonas_bestiarum_S24_bc24__testmultiplegenomes.RAST.CDS.3147, Aeromonas_bestiarum_S24_bc24__testmultiplegenomes.RAST.CDS.1187, Aeromonas_bestiarum_S24_bc24__testmultiplegenomes.RAST.CDS.3759, Aeromonas_bestiarum_S24_bc24__testmultiplegenomes.RAST.CDS.1124, Aeromonas_bestiarum_S24_bc24__testmultiplegenomes.RAST.CDS.4143, Aeromonas_bestiarum_S24_bc24__testmultiplegenomes.RAST.CDS.1125, Aeromonas_bestiarum_S24_bc24__testmultiplegenomes.RAST.CDS.2747, Aeromonas_bestiarum_S24_bc24__testmultiplegenomes.RAST.CDS.4406, Aeromonas_bestiarum_S24_bc24__testmultiplegenomes.RAST.CDS.2774, Aeromonas_bestiarum_S24_bc24__testmultiplegenomes.RAST.CDS.407, Aeromonas_bestiarum_S24_bc24__testmultiplegenomes.RAST.CDS.3530, Aeromonas_bestiarum_S24_bc24__testmultiplegenomes.RAST.CDS.2371, Aeromonas_bestiarum_S24_bc24__testmultiplegenomes.RAST.CDS.3761, Aeromonas_bestiarum_S24_bc24__testmultiplegenomes.RAST.CDS.1940, Aeromonas_bestiarum_S24_bc24__testmultiplegenomes.RAST.CDS.1694, Aeromonas_bestiarum_S24_bc24__testmultiplegenomes.RAST.CDS.2748